Photosynthesis > photophosphorylation > cytochrome b6/f complex > assembly > assembly factor (HCF164)
Eucalyptus grandis, MapMan bin assignment (PLAZA 5.0)

Identifier: 1.1.2.9.5
Parent bin: Photosynthesis > photophosphorylation > cytochrome b6/f complex > assembly

Genes assigned to this bin (1):
- LOC104457231 (thioredoxin-like protein HCF164, chloroplastic)
